Aromatic Compound degradation in Labrenzia alexandrii DFL 11
Subsystem of EMBL GEMs Labrenzia alexandrii DFL 11, a genome-scale metabolic model of Labrenzia alexandrii DFL 11. It holds 8 reactions and 6 genes.
The model file names no subsystems; reactions are grouped by the subsystem or pathway that their identifiers have in BiGG, VMH, KEGG or MetaCyc, so a group may be only a fragment of its pathway.

- CoA + 4 H+ + O-Succinylbenzoyl-CoA <=> Succinyl-CoA + Benzoyl-CoA in the cytosol. Benzoylsuccinyl-CoA thiolase, no gene assigned.
- 4 H+ + Succinyl-CoA + Benzoate <=> Succinate + Benzoyl-CoA in the cytosol. Succinyl:benzoate CoA transferase, encoded by WP_008194411.1.
- 4-Hydroxybenzoate + Succinyl-CoA <=> Succinate + 4 hydroxybenoyl CoA in the cytosol. Succinyl:4-hydroxybenzoate CoA transferase, encoded by WP_008194411.1.
- 6 H+ + 4 hydroxybenoyl CoA + Ferredoxin (reduced form 4:2) => H2O + Benzoyl-CoA + Ferredoxin (oxidized form 4:2) in the cytosol. 4-hydroxybenzoylCoA reducatse, encoded by WP_008193986.1 and WP_008196400.1 and WP_040451073.1.
- H2O + NAD+ + Benzaldehyde => 2 H+ + NADH + Benzoate in the cytosol. Benzaldehyde dehydrogenase (EC 1.2.1.29), encoded by WP_008194247.1.
- ATP + CoA + 4 H+ + Benzoate => AMP + Diphosphate + Benzoyl-CoA in the cytosol. Benzoate CoA ligase (EC 6.2.1.25), encoded by WP_008192851.1.
- H2O + NAD+ + 4-Hydroxybenzaldehyde => 4-Hydroxybenzoate + 2 H+ + NADH in the cytosol. VNDH 2 (EC 1.2.1.64), encoded by WP_008194247.1.
- 4-Hydroxybenzoate + ATP + CoA => AMP + Diphosphate + 4 hydroxybenoyl CoA in the cytosol. 4-hydroxybenzoate--coenzyme A ligase (EC 6.2.1.27), encoded by WP_008192851.1.